Solute transport > primary active transport > P-type ATPase superfamily > P4 family > phospholipid flippase complex > ALIS regulatory component
Chondrus crispus, MapMan bin assignment (Mercator4 X4, Ensembl Plants 39)

Identifier: 24.1.2.4.1.2
Parent bin: Solute transport > primary active transport > P-type ATPase superfamily > P4 family > phospholipid flippase complex

Genes assigned to this bin (1):
- CHC_T00004167001 (hypothetical protein)
